Valine, leucine, and isoleucine metabolism in Esox lucius
Subsystem of 8010 (GEMsforTrophicLevels), a genome-scale metabolic model of Esox lucius. It holds 58 reactions and 79 genes.

- AKG + valine => 3-methyl-2-oxobutyrate + glutamate in the cytosol. HMR_3747 (EC 2.6.1.42), encoded by bcat1.
- 3-methyl-2-oxobutyrate + H+ + NADH <=> NAD+ + 2-Hydroxy-Isovalerate in the cytosol. Formation of 2-Hydroxy-Isovalerate (EC 1.1.1.27), encoded by ((LOC105021824 or ldhba) and LOC105006931) or LOC105021824 or ldhba or LOC105006931. PMID 1429566.
- AKG + isoleucine => 2-oxo-3-methylvalerate + glutamate in the cytosol. HMR_3777 (EC 2.6.1.42), encoded by bcat1.
- 2-oxo-3-methylvalerate + H+ + NADH <=> NAD+ + 2-Hydroxy-3-Methyl-Valerate in the cytosol. Formation of 2-Hydroxy-3-Methyl-Valerate (EC 1.1.1.27), encoded by ((LOC105021824 or ldhba) and LOC105006931) or LOC105021824 or ldhba or LOC105006931. PMID 1429566.
- 2-methyl-3-oxopropanoate + H2O + NAD+ => 2 H+ + methylmalonate + NADH in the cytosol. HMR_4797 (EC 1.2.1.3), encoded by aldh9a1b or aldh3a2b or LOC105012931 or aldh7a1 or LOC105030670 or LOC105019148. PMID 10947204, 10989432, 1527093, 16683190, 8120000, 8155713, 8634152, 9787093.
- AKG + leucine => 4-methyl-2-oxopentanoate + glutamate in the cytosol. HMR_6923 (EC 2.6.1.42, 2.6.1.6), encoded by bcat1.
- 4-methyl-2-oxopentanoate + O2 => beta-hydroxy-beta-methylbutyrate + CO2 in the cytosol. HMR_6924 (EC 1.13.11.-), encoded by LOC105014517 or LOC105029908 or LOC105010254. PMID 11027593.
- 4-methyl-2-oxopentanoate + H+ + NADH <=> alpha-hydroxyisocaproic acid + NAD+ in the cytosol. HMR_6925 (EC 1.1.1.-), encoded by zgc:101858 or zgc:113054 or dhrs4 or sdr42e2 or cbr4 or htatip2 or sdr42e1 or ENSELUG00000007031 or ENSELUG00000008617 or ENSELUG00000009388 or LOC105020762 or akr1a1a or LOC105027472 or zgc:101765 or LOC105026922 or LOC105026342 or zgc:56622 or rdh10b or LOC105023309 or zgc:65997 or zgc:110366 or ENSELUG00000017067 or hsd11b2 or hsd11b1la or sdr16c5a or hsd3b7 or cbr1l or sdr16c5b or mdh1b or wwox or bdh2 or hsd17b14. PMID 6434570, 6688766.
- 2-methylglutaconic acid + CoA + H+ <=> 2-methylglutaconyl-CoA + H2O in the mitochondria. HMR_6927 (EC 6.4.1.4), encoded by mccc2 and mccc1. PMID 7059658.
- 2-methylglutaconyl-CoA + ADP + H+ + Pi <=> ATP + HCO3- + tiglyl-CoA in the mitochondria. HMR_6926 (EC 6.4.1.4), encoded by mccc2 and mccc1. PMID 7059658.
- ATP + HCO3- + propanoyl-CoA => ADP + H+ + methylmalonyl-CoA + Pi in the mitochondria. HMR_3208 (EC 6.4.1.3), encoded by pcca and pccb. PMID 2740237, 6765947.
- methylmalonyl-CoA => (R)-methylmalonyl-CoA in the mitochondria. HMR_3213 (EC 5.1.99.1), encoded by mcee. PMID 11481338, 2862845, 3071715, 13934211.
- (R)-methylmalonyl-CoA => succinyl-CoA in the mitochondria. HMR_3215 (EC 5.4.99.2), encoded by mmut. PMID 2453061, 6124211, 9285782.
- H+ + methylmalonyl-CoA => CO2 + propanoyl-CoA in the mitochondria. HMR_8787 (EC 4.1.1.9), encoded by mlycd.
- propanoyl-CoA + ubiquinone => acrylyl-CoA + ubiquinol in the mitochondria. HMR_3211 (EC 1.3.8.7), encoded by acadm. PMID 10502673, 3597357, 4062874.
- AMP + H+ + propanoyl-CoA <=> CoA + propinol adenylate in the mitochondria. HMR_3796 (EC 6.2.1.1, 6.2.1.17), encoded by acss3 or acss2 or acss1. PMID 10843999, 1924964, 2009071, 2884217, 7341659.
- H2O + methylmalonyl-CoA <=> CoA + H+ + methylmalonate in the mitochondria. (S)-Methylmalonyl Coenzyme A Hydrolase (EC 3.1.2.17), no gene assigned. PMID 3071714, 6885824.
- CoA + H+ + methylmalonate => (R)-methylmalonyl-CoA + H2O in the mitochondria. HMR_3763 (EC 3.1.2.17, 1.2.1.18), encoded by aldh6a1 or LOC105017535. PMID 3071714, 6885824.
- 3-methylcrotonyl-CoA + ATP + HCO3- => 3-methylglutaconyl-CoA + ADP + H+ + Pi in the mitochondria. HMR_3773 (EC 6.4.1.4), encoded by mccc2 and mccc1. PMID 11401427.
- 3-methylglutaconyl-CoA + H2O <=> HMG-CoA in the mitochondria. HMR_3775 (EC 4.2.1.18), encoded by auh. PMID 3071703.
- 3-methylglutaconyl-CoA + H2O => CoA + H+ + 3-Methyl-Glutaconate in the mitochondria. Formation of 3-Methyl-Glutaconate, no gene assigned. PMID 7603789.
- 2-methylbutyryl-CoA + ubiquinone <=> tiglyl-CoA + ubiquinol in the mitochondria. HMR_3783 (EC 1.3.8.1, 1.3.99.12), encoded by acads or acadsb. PMID 6401712.
- H2O + tiglyl-CoA => (S)-3-hydroxy-2-methylbutyryl-CoA in the mitochondria. HMR_3785 (EC 4.2.1.17), encoded by hadhab and echs1 and ehhadh. PMID 10671535, 12467702.
- (S)-3-hydroxy-2-methylbutyryl-CoA + NAD+ <=> 2-methylacetoacetyl-CoA + H+ + NADH in the mitochondria. HMR_3823 (EC 1.1.1.178, 1.1.1.35), encoded by hadh or hsd17b10. PMID 10329704, 7639524, 8687463.
- 2-methylacetoacetyl-CoA + CoA => acetyl-CoA + propanoyl-CoA in the mitochondria. HMR_3206 (EC 2.3.1.16), encoded by hadhab and hadhb and acaa2. PMID 10064897, 1121274, 15043762, 2575092, 6378901, 7958339.
- acetyl-CoA + isoleucine => CoA + H+ + Acetyl Isoleucine (Chemspider Id: 9964364) in the mitochondria. Acetylation of Isoleucine, no gene assigned. PMID 24816252.
- acetyl-CoA + leucine => CoA + H+ + N-Acetylleucine in the mitochondria. Acetylation of Leucine, no gene assigned. PMID 24816252.
- (S)-3-hydroxy-2-methylbutyryl-CoA + H2O => CoA + H+ + 2-Methyl-3-Hydroxy-Butyrate in the mitochondria. Formation of 2-Methyl-3-Hydroxy-Butyrate, no gene assigned. PMID 10755375, 1861461, 8487503.
- 3-methylcrotonyl-CoA + ubiquinol <=> isovaleryl-CoA + ubiquinone in the mitochondria. HMR_3769 (EC 1.3.8.4), encoded by ivd. PMID 3597357, 9214289.
- 2-methyl-3-oxopropanoate + H2O + O2 => H+ + H2O2 + methylmalonate in the cytosol. HMR_3790 (EC 1.2.3.1), encoded by aox6. PMID 11569919, 16143537.
- H2O + (S)-3-Hydroxyisobutyryl Coenzyme A => 3-hydroxyisobutyrate + CoA + H+ in the mitochondria. 3-Hydroxyisobutyryl Coenzyme A Hydrolase, Mitochondrial (EC 3.1.2.4), no gene assigned. PMID 8824301.
- 3-hydroxyisobutyrate + NAD+ => 2-methyl-3-oxopropanoate + H+ + NADH in the mitochondria. HMR_3757 (EC 1.1.1.31, 1.1.1.35), encoded by hibadhb or hadh or hsd17b10. PMID 10329704, 10989433, 16466957, 16794601, 6773478, 8313870, 8687463.
- 2-methyl-3-oxopropanoate + CoA + NAD+ => (R)-methylmalonyl-CoA + H+ + NADH in the mitochondria. HMR_3761 (EC 1.2.1.18), encoded by aldh6a1 or LOC105017535. PMID 10989432, 2768248.
- 2-methyl-3-oxopropanoate + CoA + NAD+ => CO2 + NADH + propanoyl-CoA in the mitochondria. HMR_3795 (EC 1.2.1.27), encoded by aldh6a1 or LOC105017535. PMID 10989432, 1527093, 2768248, 8120000.
- 2-methyl-3-oxopropanoate + glutamate <=> AKG + L-3-amino-isobutanoate in the mitochondria. HMR_8088 (EC 2.6.1.22), encoded by abat.
- AKG + valine => 3-methyl-2-oxobutyrate + glutamate in the mitochondria. HMR_3744 (EC 2.6.1.42), encoded by bcat2. PMID 12234469, 12504794, 8938168, 9681479, 974100.
- 3-methyl-2-oxobutyrate + CoA + NAD+ => CO2 + isobutyryl-CoA + NADH in the mitochondria. HMR_3748 (EC 1.2.1.25), encoded by bckdhb and ENSELUG00000021703 and bckdha.
- CoA + S-(2-methylpropanoyl)-dihydrolipoamide <=> dihydrolipoamide + isobutyryl-CoA in the mitochondria. HMR_6417 (EC 2.3.1.168), encoded by dbt. PMID 9665099, 2699399.
- isobutyryl-CoA + ubiquinone => methacrylyl-CoA + ubiquinol in the mitochondria. HMR_3751 (EC 1.3.8.1, 1.3.99.12), encoded by acads or acadsb. PMID 12855692, 6401712, 6874697, 3597357.
- H2O + methacrylyl-CoA => 3-hydroxyisobutyryl-CoA in the mitochondria. HMR_3753 (EC 4.2.1.17), encoded by hadhab and echs1 and ehhadh. PMID 10671535, 12467702.
- 3-hydroxyisobutyryl-CoA + H2O => 3-hydroxyisobutyrate + CoA + H+ in the mitochondria. HMR_3755 (EC 3.1.2.4), encoded by hibch. PMID 11580916, 8188708.
- 3-methyl-2-oxobutyrate + H+ + lipoamide => CO2 + S-(2-methylpropanoyl)-dihydrolipoamide in the mitochondria. HMR_6416 (EC 1.2.4.4), encoded by bckdhb and ENSELUG00000021703 and bckdha. PMID 11839747, 12387880, 15576032.
- 2-methyl-3-oxopropanoate + glutamate <=> AKG + D-3-amino-isobutanoate in the mitochondria. HMR_3792 (EC 2.6.1.22, 2.6.1.40), encoded by abat or agxt2. PMID 5773299.
- AKG + isoleucine => 2-oxo-3-methylvalerate + glutamate in the mitochondria. HMR_3778 (EC 2.6.1.42), encoded by bcat2. PMID 12234469, 12504794, 8938168, 9681479, 974100.
- 2-oxo-3-methylvalerate + H+ + lipoamide => CO2 + S-(2-methylbutanoyl)-dihydrolipoamide in the mitochondria. HMR_6419 (EC 1.2.4.4), encoded by bckdhb and ENSELUG00000021703 and bckdha. PMID 11839747, 12387880, 15576032.
- CoA + S-(2-methylbutanoyl)-dihydrolipoamide => 2-methylbutyryl-CoA + dihydrolipoamide in the mitochondria. HMR_6420 (EC 2.3.1.168), encoded by dbt. PMID 1943690.
- 2-oxo-3-methylvalerate + CoA + NAD+ => 2-methylbutyryl-CoA + CO2 + NADH in the mitochondria. HMR_3780 (EC 1.2.1.25), encoded by bckdhb and ENSELUG00000021703 and bckdha.
- AKG + leucine => 4-methyl-2-oxopentanoate + glutamate in the mitochondria. HMR_3765 (EC 2.6.1.42, 2.6.1.6), encoded by bcat2. PMID 12234469, 12504794, 8938168, 9681479, 974100.
- 4-methyl-2-oxopentanoate + H+ + lipoamide => CO2 + S-(3-methylbutanoyl)-dihydrolipoamide in the mitochondria. HMR_6421 (EC 1.2.4.4), encoded by bckdhb and ENSELUG00000021703 and bckdha. PMID 11839747, 12387880, 15576032.
- CoA + S-(3-methylbutanoyl)-dihydrolipoamide => dihydrolipoamide + isovaleryl-CoA in the mitochondria. HMR_6422 (EC 2.3.1.168), encoded by dbt. PMID 1943690.
- 4-methyl-2-oxopentanoate + CoA + NAD+ => CO2 + isovaleryl-CoA + NADH in the mitochondria. HMR_3767 (EC 1.2.1.25), encoded by bckdhb and ENSELUG00000021703 and bckdha.
- 2-methyl-3-oxopropanoate + H2O + NAD+ => 2 H+ + methylmalonate + NADH in the mitochondria. HMR_3759 (EC 1.2.1.3, 1.2.3.1), encoded by aldh9a1b or aldh3a2b or LOC105012931 or aox6 or aldh7a1 or LOC105030670 or LOC105019148. PMID 10947204, 10989432, 1527093, 16683190, 8120000, 8155713, 8634152, 9787093.
- H+ + methylmalonyl-CoA => CO2 + propanoyl-CoA in the cytosol. Methylmalonyl Coenzyme A Decarboxylase (EC 4.1.1.9), encoded by mlycd. PMID 12123667, 12955715.
- H+ + methylmalonyl-CoA => CO2 + propanoyl-CoA in the peroxisome. Methylmalonyl Coenzyme A Decarboxylase, Peroxisomal (EC 4.1.1.9), encoded by mlycd. PMID 12123667, 12955715.
- glycine + phenylacetyl-CoA => CoA + H+ + Phenylacetylglycine_phacgly in the cytosol. Glycine N-Acyltransferase, Phenylacetate (EC 2.3.1.13), no gene assigned.
- H2O + HMG-CoA => CoA + H+ + 3-Hydroxy-3-Methyl-Glutarate in the cytosol. Formation of 3-Hydroxy-3-Methyl-Glutarate, no gene assigned. PMID 11755680, 20470824.
- H+ + NADPH + 3-Methyl-Glutaconate => NADP+ + 3-Methyl-Glutarate in the cytosol. Formation of 3-Methyl-Glutarate, no gene assigned. PMID 20882351, 21050883.
- H2O + 3-Hydroxyisovaleryl Coenzyme A => CoA + H+ + 3-Hydroxyisovaleric Acid in the mitochondria. Formation of 3-Hydroxy-Isovalerate, no gene assigned. PMID 4684367, 7116632.

Genes: hadhab, hadhb, acaa2, pcca, pccb, acadm, mcee, mmut, bcat1, bcat2, hibadhb, hadh, hsd17b10, aldh6a1, LOC105017535, aldh9a1b, aldh3a2b, LOC105012931, aldh7a1, LOC105030670, LOC105019148, dbt, bckdhb, ENSELUG00000021703, bckdha, LOC105014517, LOC105029908, LOC105010254, zgc:101858, zgc:113054, dhrs4, sdr42e2, cbr4, htatip2, sdr42e1, ENSELUG00000007031, ENSELUG00000008617, ENSELUG00000009388, LOC105020762, akr1a1a, LOC105027472, zgc:101765, LOC105026922, LOC105026342, zgc:56622, rdh10b, LOC105023309, zgc:65997, zgc:110366, ENSELUG00000017067, hsd11b2, hsd11b1la, sdr16c5a, hsd3b7, cbr1l, sdr16c5b, mdh1b, wwox, bdh2, hsd17b14, mccc2, mccc1, abat, mlycd, acads, acadsb, echs1, ehhadh, hibch, aox6, ivd, auh, agxt2, acss3, acss2, acss1, LOC105021824, ldhba, LOC105006931